Beta-ketoadipate pathway in Novosphingobium lindaniclasticum LE124

Class: Aromatic compound metabolism. Proteins placed by automatic annotation (unreviewed entries).

Sub-pathway: 5-oxo-4,5-dihydro-2-furylacetate from catechol
Step 3 of 3: muconolactone Delta-isomerase (EC 5.3.3.4). Genes: L284_12420 (T0HSF6)
  (S)-muconolactone = (4,5-dihydro-5-oxofuran-2-yl)-acetate [RHEA:12348]
